Organism: Mycolicibacterium austroafricanum. Proteins placed by automatic annotation (unreviewed entries).

Sub-pathway: succinyl-CoA from propanoyl-CoA
Step 3 of 3: methylmalonyl-CoA mutase (EC 5.4.99.2). Genes: mutA_1 (AELLOGFF_02745, A0A5S9NNU2)
  (R)-methylmalonyl-CoA = succinyl-CoA [RHEA:22888]

Pathway: propanoyl-CoA degradation (metabolic intermediate metabolism) in Mycolicibacterium austroafricanum.
